Pathway: Biosynthesis of unsaturated fatty acids - Micrococcus luteus
KEGG pathway mlu01040
Organism: Micrococcus luteus (Prokaryotes > Bacteria > Actinomycetota > Micrococcus)
Derived from the reference map by orthology, which does not show that the pathway is active here.
Class: Metabolism > Lipid metabolism

Reactions
- (6Z,9Z,12Z,15Z,18Z,21Z)-Tetracosahexaenoyl-CoA => (2E,6Z,9Z,12Z,15Z,18Z,21Z)-Tetracosaheptaenoyl-CoA. (6Z,9Z,12Z,15Z,18Z,21Z)-Tetracosahexaenoyl-CoA + Oxygen <=> (2E,6Z,9Z,12Z,15Z,18Z,21Z)-Tetracosaheptaenoyl-CoA + Hydrogen peroxide (R07934, EC 1.3.3.6). Catalysed by acyl-CoA oxidase: Mlut_11700.
- (6Z,9Z,12Z,15Z,18Z)-Tetracosapentaenoyl-CoA => (2E,6Z,9Z,12Z,15Z,18Z)-Tetracosahexaenoyl-CoA. (6Z,9Z,12Z,15Z,18Z)-Tetracosapentaenoyl-CoA + Oxygen <=> (2E,6Z,9Z,12Z,15Z,18Z)-Tetracosahexaenoyl-CoA + Hydrogen peroxide (R07950, EC 1.3.3.6). Catalysed by acyl-CoA oxidase: Mlut_11700.
- Palmitoyl-CoA => Hexadecanoic acid. Palmitoyl-CoA + H2O <=> CoA + Hexadecanoic acid (R01274, EC 3.1.2.20). Catalysed by acyl-CoA thioesterase II: Mlut_09760.
- Links Stearoyl-CoA and Oleoyl-CoA. Stearoyl-CoA + NADPH + H+ + Oxygen <=> Oleoyl-CoA + NADP+ + 2 H2O (R12048, EC 1.14.19.-). Catalysed by NADPH-dependent stearoyl-CoA 9-desaturase: Mlut_22420; stearoyl-CoA 9-desaturase NADPH oxidoreductase: Mlut_22410.
